Clusters of the STRING functional association network
Organism: Batrachochytrium dendrobatidis JAM81

Ferrous iron transport protein B, and SpoU rRNA Methylase family: F4NTG8_BATDJ, F4NUA4_BATDJ, F4P2R1_BATDJ, F4P2U2_BATDJ, F4P483_BATDJ
The phototransduction cascade, and CobW/HypB/UreG, nucleotide-binding domain: F4NUK9_BATDJ, F4NVW7_BATDJ, F4P1N6_BATDJ, F4PB36_BATDJ, F4PCX8_BATDJ
Double-stranded RNA-specific ribonuclease activity, and PAZ domain: F4NRX7_BATDJ, F4NTG4_BATDJ, F4NVG9_BATDJ, F4NWK0_BATDJ, F4NX12_BATDJ, F4NYW7_BATDJ, F4P053_BATDJ, F4P059_BATDJ, F4P0A7_BATDJ, F4P1T2_BATDJ, F4P250_BATDJ, F4P2X5_BATDJ, F4P3M0_BATDJ, F4P5F2_BATDJ, F4P675_BATDJ, F4P6I4_BATDJ, F4P7T7_BATDJ, F4PA24_BATDJ, F4PBT0_BATDJ, F4PD83_BATDJ, F4PDF5_BATDJ, F4PEB5_BATDJ, F4PEU7_BATDJ
Ribonuclease III, endonuclease domain superfamily, and PAZ domain: F4NRX7_BATDJ, F4NVG9_BATDJ, F4NWK0_BATDJ, F4NYW7_BATDJ, F4P053_BATDJ, F4P059_BATDJ, F4P0A7_BATDJ, F4P250_BATDJ, F4P3M0_BATDJ, F4P5F2_BATDJ, F4P6I4_BATDJ, F4PA24_BATDJ, F4PBT0_BATDJ, F4PD83_BATDJ, F4PDF5_BATDJ, F4PEB5_BATDJ, F4PEU7_BATDJ
Ribonuclease III domain: F4NVG9_BATDJ, F4NWK0_BATDJ, F4P053_BATDJ, F4P3M0_BATDJ, F4P5F2_BATDJ, F4PA24_BATDJ, F4PBT0_BATDJ, F4PD83_BATDJ, F4PDF5_BATDJ, F4PEU7_BATDJ
Ribonuclease III domain, and PAZ domain: F4NWK0_BATDJ, F4P3M0_BATDJ, F4P5F2_BATDJ, F4PBT0_BATDJ, F4PD83_BATDJ
Eukaryotic translation initiation factor 2B complex, and Regulation of translational initiation by eIF2 alpha phosphorylation: F4NTY3_BATDJ, F4NUE5_BATDJ, F4NUN5_BATDJ, F4NW18_BATDJ, F4P3C7_BATDJ, F4P3K6_BATDJ, F4P3M5_BATDJ, F4P5N4_BATDJ, F4P7E8_BATDJ, F4P7T6_BATDJ, F4P8A1_BATDJ, F4P8U1_BATDJ, F4PDM6_BATDJ, F4PF20_BATDJ
Eukaryotic translation initiation factor 2B complex: F4NUE5_BATDJ, F4NUN5_BATDJ, F4NW18_BATDJ, F4P3C7_BATDJ, F4P7E8_BATDJ, F4P7T6_BATDJ
Regulation of translational initiation by eIF2 alpha phosphorylation, and Eukaryotic translation initiation factor eIF2A: F4NTY3_BATDJ, F4P3K6_BATDJ, F4P3M5_BATDJ, F4P5N4_BATDJ, F4PDM6_BATDJ, F4PF20_BATDJ
Spliceosomal snRNP complex, and Like-Sm (LSM) domain containing protein, LSm4/SmD1/SmD3: F4NSP8_BATDJ, F4NSS5_BATDJ, F4NT04_BATDJ, F4NV89_BATDJ, F4NVU1_BATDJ, F4NW10_BATDJ, F4NX39_BATDJ, F4NXD8_BATDJ, F4NY53_BATDJ, F4NYD0_BATDJ, F4NYG4_BATDJ, F4NYN0_BATDJ, RU1C_BATDJ, F4NYS4_BATDJ, F4NZ16_BATDJ, F4NZP7_BATDJ, F4NZW6_BATDJ, F4P0J5_BATDJ, F4P0P2_BATDJ, F4P120_BATDJ, F4P177_BATDJ, F4P200_BATDJ, F4P219_BATDJ, F4P2C9_BATDJ, F4P2F9_BATDJ, F4P2Y5_BATDJ, F4P2Y6_BATDJ, F4P312_BATDJ, F4P3C9_BATDJ, F4P3I7_BATDJ, F4P4G8_BATDJ, F4P5R5_BATDJ, F4P6R9_BATDJ, F4P6Y0_BATDJ, F4P8T8_BATDJ, F4P9B8_BATDJ, F4P9H5_BATDJ, F4P9I9_BATDJ, F4P9S4_BATDJ, F4P9V1_BATDJ, F4PA70_BATDJ, F4PA81_BATDJ, F4PA92_BATDJ, F4PCI5_BATDJ, F4PCV7_BATDJ, BATDEDRAFT_645, F4PDI9_BATDJ, LSM8, F4PE87_BATDJ, F4PG15_BATDJ
Spliceosomal snRNP complex, and Like-Sm (LSM) domain containing protein, LSm4/SmD1/SmD3: F4NSP8_BATDJ, F4NSS5_BATDJ, F4NT04_BATDJ, F4NV89_BATDJ, F4NVU1_BATDJ, F4NW10_BATDJ, F4NX39_BATDJ, F4NXD8_BATDJ, F4NY53_BATDJ, F4NYD0_BATDJ, F4NYN0_BATDJ, RU1C_BATDJ, F4NYS4_BATDJ, F4NZ16_BATDJ, F4NZP7_BATDJ, F4NZW6_BATDJ, F4P0J5_BATDJ, F4P0P2_BATDJ, F4P177_BATDJ, F4P200_BATDJ, F4P2C9_BATDJ, F4P2F9_BATDJ, F4P2Y5_BATDJ, F4P312_BATDJ, F4P3C9_BATDJ, F4P4G8_BATDJ, F4P6R9_BATDJ, F4P6Y0_BATDJ, F4P8T8_BATDJ, F4P9B8_BATDJ, F4P9H5_BATDJ, F4P9I9_BATDJ, F4P9S4_BATDJ, F4PA70_BATDJ, F4PA81_BATDJ, F4PCV7_BATDJ, BATDEDRAFT_645, F4PDI9_BATDJ, LSM8, F4PE87_BATDJ, F4PG15_BATDJ
Spliceosomal snRNP complex: F4NSP8_BATDJ, F4NSS5_BATDJ, F4NT04_BATDJ, F4NV89_BATDJ, F4NVU1_BATDJ, F4NW10_BATDJ, F4NXD8_BATDJ, F4NY53_BATDJ, F4NYD0_BATDJ, F4NYN0_BATDJ, RU1C_BATDJ, F4NZ16_BATDJ, F4NZP7_BATDJ, F4P0J5_BATDJ, F4P0P2_BATDJ, F4P177_BATDJ, F4P200_BATDJ, F4P2C9_BATDJ, F4P2F9_BATDJ, F4P2Y5_BATDJ, F4P312_BATDJ, F4P3C9_BATDJ, F4P6R9_BATDJ, F4P6Y0_BATDJ, F4P8T8_BATDJ, F4P9B8_BATDJ, F4P9H5_BATDJ, F4P9I9_BATDJ, F4P9S4_BATDJ, F4PA70_BATDJ, F4PA81_BATDJ, BATDEDRAFT_645, F4PDI9_BATDJ, LSM8, F4PE87_BATDJ, F4PG15_BATDJ
U2 snRNP, and Like-Sm (LSM) domain containing protein, LSm4/SmD1/SmD3: F4NSS5_BATDJ, F4NY53_BATDJ, F4NYD0_BATDJ, RU1C_BATDJ, F4NZP7_BATDJ, F4P0P2_BATDJ, F4P200_BATDJ, F4P2F9_BATDJ, F4P2Y5_BATDJ, F4P312_BATDJ, F4P3C9_BATDJ, F4P8T8_BATDJ, F4P9B8_BATDJ, F4P9I9_BATDJ, F4P9S4_BATDJ, F4PA70_BATDJ, F4PA81_BATDJ, BATDEDRAFT_645, F4PDI9_BATDJ, F4PE87_BATDJ
U2 snRNP: F4P0P2_BATDJ, F4P2F9_BATDJ, F4P2Y5_BATDJ, F4P312_BATDJ, F4P8T8_BATDJ, F4P9S4_BATDJ, F4PA70_BATDJ, F4PA81_BATDJ, BATDEDRAFT_645, F4PDI9_BATDJ, F4PE87_BATDJ
U2 snRNP: F4P2F9_BATDJ, F4P312_BATDJ, F4PA70_BATDJ, F4PA81_BATDJ, F4PDI9_BATDJ
SLBP independent Processing of Histone Pre-mRNAs, and Like-Sm (LSM) domain containing protein, LSm4/SmD1/SmD3: F4NSS5_BATDJ, F4NY53_BATDJ, F4NZP7_BATDJ, F4P200_BATDJ, F4P3C9_BATDJ, F4P9I9_BATDJ
U4/U6 x U5 tri-snRNP complex: F4NSP8_BATDJ, F4NT04_BATDJ, F4NVU1_BATDJ, F4NW10_BATDJ, F4NXD8_BATDJ, F4NYN0_BATDJ, F4NZ16_BATDJ, F4P0J5_BATDJ, F4P177_BATDJ, F4P2C9_BATDJ, F4P6R9_BATDJ, LSM8
U5 snRNA binding, and Pre-mRNA-splicing factor Syf1-like: F4NSP8_BATDJ, F4NW10_BATDJ, F4NXD8_BATDJ, F4P0J5_BATDJ, F4P2C9_BATDJ
U4/U6 x U5 tri-snRNP complex: F4NT04_BATDJ, F4NYN0_BATDJ, F4P177_BATDJ, F4P6R9_BATDJ, LSM8
Mixed, incl. FF domain, and PRP38 family: F4NYG4_BATDJ, F4P219_BATDJ, F4P2Y6_BATDJ, F4P3I7_BATDJ, F4PA92_BATDJ
mRNA decay by 5 to 3 exoribonuclease: F4NSV4_BATDJ, LSM4, LSM5, F4NYT2_BATDJ, F4NZV4_BATDJ, F4P038_BATDJ, LSM3, F4PCN6_BATDJ
Spliceosomal complex: F4NRV6_BATDJ, F4NT62_BATDJ, F4NTN7_BATDJ, F4NTX2_BATDJ, F4NU59_BATDJ, F4NU83_BATDJ, F4NU85_BATDJ, F4NW03_BATDJ, F4NX73_BATDJ, BATDEDRAFT_795, F4NXT3_BATDJ, F4NYD7_BATDJ, F4NYK3_BATDJ, F4NZL0_BATDJ, F4NZL2_BATDJ, F4NZM1_BATDJ, F4NZT4_BATDJ, F4P0H9_BATDJ, F4P185_BATDJ, F4P1R3_BATDJ, F4P1U0_BATDJ, F4P231_BATDJ, F4P3E5_BATDJ, F4P3K9_BATDJ, F4P3V3_BATDJ, F4P4A4_BATDJ, F4P578_BATDJ, F4P5S2_BATDJ, F4P616_BATDJ, F4P617_BATDJ, F4P6Z5_BATDJ, F4P772_BATDJ, F4P7D2_BATDJ, F4P7N4_BATDJ, F4P8B1_BATDJ, F4PA88_BATDJ, F4PAA0_BATDJ, F4PAG6_BATDJ, F4PAV1_BATDJ, F4PB39_BATDJ, F4PB76_BATDJ, F4PBG8_BATDJ, F4PCG9_BATDJ, F4PD50_BATDJ, F4PDB6_BATDJ, F4PFY5_BATDJ
Spliceosomal complex: F4NRV6_BATDJ, F4NT62_BATDJ, F4NTN7_BATDJ, F4NU59_BATDJ, F4NU83_BATDJ, F4NU85_BATDJ, F4NW03_BATDJ, F4NX73_BATDJ, BATDEDRAFT_795, F4NXT3_BATDJ, F4NYD7_BATDJ, F4NYK3_BATDJ, F4NZL0_BATDJ, F4NZL2_BATDJ, F4NZM1_BATDJ, F4NZT4_BATDJ, F4P0H9_BATDJ, F4P1R3_BATDJ, F4P231_BATDJ, F4P3E5_BATDJ, F4P3K9_BATDJ, F4P4A4_BATDJ, F4P578_BATDJ, F4P5S2_BATDJ, F4P616_BATDJ, F4P617_BATDJ, F4P6Z5_BATDJ, F4P772_BATDJ, F4P7D2_BATDJ, F4P8B1_BATDJ, F4PA88_BATDJ, F4PAA0_BATDJ, F4PAG6_BATDJ, F4PAV1_BATDJ, F4PB39_BATDJ, F4PB76_BATDJ, F4PCG9_BATDJ, F4PD50_BATDJ, F4PFY5_BATDJ
Prp19 complex, and Spliceosomal complex: F4NRV6_BATDJ, F4NT62_BATDJ, F4NTN7_BATDJ, F4NU59_BATDJ, F4NU83_BATDJ, F4NU85_BATDJ, F4NX73_BATDJ, BATDEDRAFT_795, F4NXT3_BATDJ, F4NYD7_BATDJ, F4NYK3_BATDJ, F4NZL2_BATDJ, F4NZM1_BATDJ, F4P0H9_BATDJ, F4P231_BATDJ, F4P3K9_BATDJ, F4P4A4_BATDJ, F4P578_BATDJ, F4P5S2_BATDJ, F4P616_BATDJ, F4P617_BATDJ, F4P7D2_BATDJ, F4P8B1_BATDJ, F4PA88_BATDJ, F4PAA0_BATDJ, F4PAG6_BATDJ, F4PAV1_BATDJ, F4PB39_BATDJ, F4PB76_BATDJ, F4PCG9_BATDJ, F4PD50_BATDJ, F4PFY5_BATDJ
Prp19 complex, and Spliceosomal complex: F4NT62_BATDJ, F4NTN7_BATDJ, F4NU59_BATDJ, F4NU85_BATDJ, F4NX73_BATDJ, BATDEDRAFT_795, F4NYD7_BATDJ, F4NYK3_BATDJ, F4NZL2_BATDJ, F4NZM1_BATDJ, F4P231_BATDJ, F4P3K9_BATDJ, F4P4A4_BATDJ, F4P578_BATDJ, F4P5S2_BATDJ, F4P617_BATDJ, F4P7D2_BATDJ, F4P8B1_BATDJ, F4PA88_BATDJ, F4PAA0_BATDJ, F4PAG6_BATDJ, F4PAV1_BATDJ, F4PB39_BATDJ, F4PD50_BATDJ, F4PFY5_BATDJ
Prp19 complex, and AAA domain: F4NT62_BATDJ, F4NTN7_BATDJ, F4NU59_BATDJ, F4NX73_BATDJ, BATDEDRAFT_795, F4NYK3_BATDJ, F4NZL2_BATDJ, F4P231_BATDJ, F4P3K9_BATDJ, F4P578_BATDJ, F4P5S2_BATDJ, F4P8B1_BATDJ, F4PAV1_BATDJ, F4PFY5_BATDJ
U2-type catalytic step 2 spliceosome, and Post-spliceosomal complex: F4NX73_BATDJ, BATDEDRAFT_795, F4NYK3_BATDJ, F4P231_BATDJ, F4P8B1_BATDJ
Prp19 complex, and mRNA cis splicing, via spliceosome: F4NT62_BATDJ, F4NU59_BATDJ, F4P578_BATDJ, F4P5S2_BATDJ, F4PAV1_BATDJ
Mixed, incl. DEAD-box helicase, OB fold, and Catalytic step 1 spliceosome: F4NU85_BATDJ, F4NYD7_BATDJ, F4NZM1_BATDJ, F4P4A4_BATDJ, F4P617_BATDJ, F4P7D2_BATDJ, F4PA88_BATDJ, F4PAA0_BATDJ, F4PAG6_BATDJ, F4PB39_BATDJ, F4PD50_BATDJ
Catalytic step 1 spliceosome, and Initiation factor eIF-4 gamma, MA3: F4NU85_BATDJ, F4NYD7_BATDJ, F4P617_BATDJ, F4P7D2_BATDJ, F4PB39_BATDJ
Mixed, incl. RES complex, and Cyclophilin-type peptidyl-prolyl cis-trans isomerase, cyclophilin A-like: F4NRV6_BATDJ, F4NU83_BATDJ, F4NXT3_BATDJ, F4P0H9_BATDJ, F4P616_BATDJ, F4PB76_BATDJ
Cyclophilin-type peptidyl-prolyl cis-trans isomerase, cyclophilin A-like, and post-mRNA release spliceosomal complex: F4NW03_BATDJ, F4NZT4_BATDJ, F4P1R3_BATDJ, F4P3E5_BATDJ, F4P6Z5_BATDJ
Cyclophilin-type peptidyl-prolyl cis-trans isomerase, cyclophilin A-like, and ncRNA polyadenylation: F4NTX2_BATDJ, F4P185_BATDJ, F4P3V3_BATDJ, F4P7N4_BATDJ, F4PDB6_BATDJ
RNA Polymerase II Transcription Termination, and RNA recognition motif domain: F4NRR0_BATDJ, F4NRY9_BATDJ, F4NSD5_BATDJ, F4NSU3_BATDJ, F4NSU7_BATDJ, F4NSY6_BATDJ, F4NTK9_BATDJ, F4NTM5_BATDJ, F4NTV4_BATDJ, F4NU20_BATDJ, F4NUH6_BATDJ, F4NUU1_BATDJ, F4NVB9_BATDJ, F4NVC5_BATDJ, F4NVV2_BATDJ, F4NWP5_BATDJ, F4NXL8_BATDJ, F4NY77_BATDJ, F4NYF8_BATDJ, F4P045_BATDJ, F4P0A9_BATDJ, F4P161_BATDJ, F4P1C1_BATDJ, F4P1Q2_BATDJ, F4P1U4_BATDJ, F4P307_BATDJ, F4P387_BATDJ, F4P4T6_BATDJ, F4P516_BATDJ, F4P5J9_BATDJ, F4P6P4_BATDJ, F4P769_BATDJ, F4P7M6_BATDJ, F4P806_BATDJ, F4P843_BATDJ, F4P863_BATDJ, F4P8H5_BATDJ, F4P8J4_BATDJ, F4P8T7_BATDJ, F4P959_BATDJ, F4P997_BATDJ, F4P9D9_BATDJ, F4P9N3_BATDJ, F4P9W7_BATDJ, F4PAF7_BATDJ, F4PB17_BATDJ, F4PB57_BATDJ, F4PBE3_BATDJ, F4PDI0_BATDJ, F4PE35_BATDJ, F4PE51_BATDJ
Mixed, incl. RNA Polymerase II Transcription Termination, and Exon-exon junction complex: F4NSD5_BATDJ, F4NSU3_BATDJ, F4NSU7_BATDJ, F4NSY6_BATDJ, F4NTM5_BATDJ, F4NTV4_BATDJ, F4NU20_BATDJ, F4NUH6_BATDJ, F4NUU1_BATDJ, F4NVB9_BATDJ, F4NVV2_BATDJ, F4NWP5_BATDJ, F4NXL8_BATDJ, F4NY77_BATDJ, F4P045_BATDJ, F4P0A9_BATDJ, F4P161_BATDJ, F4P1C1_BATDJ, F4P1Q2_BATDJ, F4P1U4_BATDJ, F4P307_BATDJ, F4P387_BATDJ, F4P4T6_BATDJ, F4P5J9_BATDJ, F4P6P4_BATDJ, F4P769_BATDJ, F4P843_BATDJ, F4P863_BATDJ, F4P8H5_BATDJ, F4P8J4_BATDJ, F4P8T7_BATDJ, F4P959_BATDJ, F4P997_BATDJ, F4P9D9_BATDJ, F4P9W7_BATDJ, F4PB17_BATDJ, F4PB57_BATDJ, F4PBE3_BATDJ, F4PDI0_BATDJ, F4PE35_BATDJ, F4PE51_BATDJ
Mixed, incl. mRNA export from nucleus, and Exon-exon junction complex: F4NSD5_BATDJ, F4NSU7_BATDJ, F4NTV4_BATDJ, F4NUH6_BATDJ, F4NUU1_BATDJ, F4NY77_BATDJ, F4P0A9_BATDJ, F4P1Q2_BATDJ, F4P307_BATDJ, F4P387_BATDJ, F4P4T6_BATDJ, F4P6P4_BATDJ, F4P769_BATDJ, F4P843_BATDJ, F4P863_BATDJ, F4P8H5_BATDJ, F4P8J4_BATDJ, F4P8T7_BATDJ, F4P959_BATDJ, F4P997_BATDJ, F4P9D9_BATDJ, F4PB17_BATDJ, F4PDI0_BATDJ, F4PE35_BATDJ
Mixed, incl. Exon-exon junction complex, and Nuclear cap binding complex: F4NSD5_BATDJ, F4P0A9_BATDJ, F4P307_BATDJ, F4P387_BATDJ, F4P4T6_BATDJ, F4P843_BATDJ, F4P8H5_BATDJ, F4P8T7_BATDJ, F4P997_BATDJ, F4P9D9_BATDJ, F4PDI0_BATDJ, F4PE35_BATDJ
Mixed, incl. DNA2/NAM7 helicase, helicase domain, and PWI domain: F4NSD5_BATDJ, F4P387_BATDJ, F4P997_BATDJ, F4P9D9_BATDJ, F4PDI0_BATDJ
THO complex, and TAP C-terminal (TAP-C) domain: F4NSU7_BATDJ, F4NTV4_BATDJ, F4NUU1_BATDJ, F4NY77_BATDJ, F4P1Q2_BATDJ, F4P6P4_BATDJ, F4P769_BATDJ, F4P8J4_BATDJ, F4P959_BATDJ, F4PB17_BATDJ
THO complex: F4NSU7_BATDJ, F4NTV4_BATDJ, F4P1Q2_BATDJ, F4P959_BATDJ, F4PB17_BATDJ
